MapMan bin: Multi-process regulation > Programmed Cell Death (PCD) system > vacuole-mediated cell death > metacaspase-like regulator (MCP1)
Species: Coffea canephora
Database: MapMan bin assignment (PLAZA 5.0)
Identifier: 27.2.4.2
Parent bin: Multi-process regulation > Programmed Cell Death (PCD) system > vacuole-mediated cell death

Genes assigned to this bin (6):
- Cc02_g21420
- Cc02_g25470
- Cc02_g21410
- Cc02_g21400
- Cc02_g04920
- Cc02_g21390
